Pathway: Thiamine metabolism - Neobacillus cucumis
KEGG pathway ncm00730
Organism: Neobacillus cucumis (Prokaryotes > Bacteria > Bacilli > Neobacillus)
Genes are placed on KEGG's reference pathway by orthology. The organism may not use every step.
Only part of this genome's gene assignments is listed here.
Class: Metabolism > Metabolism of cofactors and vitamins

[Thiamine salvage pathway, HMP/HET => TMP (module M00899, complete in this genome)]
1. 5-(2-Hydroxyethyl)-4-methylthiazole => 4-Methyl-5-(2-phosphooxyethyl)thiazole. ATP + 5-(2-Hydroxyethyl)-4-methylthiazole <=> ADP + 4-Methyl-5-(2-phosphooxyethyl)thiazole (R04448, EC 2.7.1.50). Catalysed by hydroxyethylthiazole kinase: thiM (QNK12_11750).
2. New starting compound: 4-Amino-5-hydroxymethyl-2-methylpyrimidine => 4-Amino-2-methyl-5-(phosphooxymethyl)pyrimidine. ATP + 4-Amino-5-hydroxymethyl-2-methylpyrimidine <=> ADP + 4-Amino-2-methyl-5-(phosphooxymethyl)pyrimidine (R03471, EC 2.7.1.49). Catalysed by hydroxymethylpyrimidine/phosphomethylpyrimidine kinase: thiD (QNK12_11755).
3. 4-Amino-2-methyl-5-(phosphooxymethyl)pyrimidine => 4-Amino-5-hydroxymethyl-2-methylpyrimidine diphosphate. ATP + 4-Amino-2-methyl-5-(phosphooxymethyl)pyrimidine <=> ADP + 4-Amino-5-hydroxymethyl-2-methylpyrimidine diphosphate (R04509, EC 2.7.4.7). Catalysed by hydroxymethylpyrimidine/phosphomethylpyrimidine kinase: thiD.
4. 4-Amino-5-hydroxymethyl-2-methylpyrimidine diphosphate + 4-Methyl-5-(2-phosphooxyethyl)thiazole => Thiamin monophosphate. 4-Amino-5-hydroxymethyl-2-methylpyrimidine diphosphate + 4-Methyl-5-(2-phosphooxyethyl)thiazole <=> Diphosphate + Thiamin monophosphate (R03223, EC 2.5.1.3). Catalysed by thiamine-phosphate pyrophosphorylase: thiE (QNK12_11760).

[Thiamine biosynthesis, prokaryotes, AIR (+ DXP/tyrosine) => TMP/TPP (module M00127, partly present)]
1. Sulfur-carrier protein => Adenylyl-[sulfur-carrier protein]. Sulfur-carrier protein + ATP <=> Adenylyl-[sulfur-carrier protein] + Diphosphate (R07459, EC 2.7.7.73). Catalysed by sulfur carrier protein ThiS adenylyltransferase: QNK12_12910, QNK12_30550.
2. Adenylyl-[sulfur-carrier protein] => Thiocarboxy-[sulfur-carrier protein]. [Enzyme]-S-sulfanylcysteine + Adenylyl-[sulfur-carrier protein] + Reduced acceptor <=> AMP + Thiocarboxy-[sulfur-carrier protein] + [Enzyme]-cysteine + Acceptor (R07461, EC 2.8.1.4). Catalysed by tRNA uracil 4-sulfurtransferase: thiI (QNK12_24440).
3. New starting compound: L-Tyrosine => Iminoglycine. L-Tyrosine + S-Adenosyl-L-methionine + Reduced acceptor <=> Iminoglycine + 4-Cresol + 5'-Deoxyadenosine + L-Methionine + Acceptor (R10246, EC 4.1.99.19). Catalysed by 2-iminoacetate synthase: thiH (QNK12_15300).
4. 1-Deoxy-D-xylulose 5-phosphate + Iminoglycine + Thiocarboxy-[sulfur-carrier protein] => 2-[(2R,5Z)-2-Carboxy-4-methylthiazol-5(2H)-ylidene]ethyl phosphate. 1-Deoxy-D-xylulose 5-phosphate + Iminoglycine + Thiocarboxy-[sulfur-carrier protein] <=> 2-[(2R,5Z)-2-Carboxy-4-methylthiazol-5(2H)-ylidene]ethyl phosphate + Sulfur-carrier protein + 2 H2O (R10247, EC 2.8.1.10). Catalysed by thiazole synthase: QNK12_12915.
5. 2-[(2R,5Z)-2-Carboxy-4-methylthiazol-5(2H)-ylidene]ethyl phosphate <=> 2-(2-Carboxy-4-methylthiazol-5-yl)ethyl phosphate (R09977, EC 5.3.99.10). Catalysed by thiazole tautomerase (transcriptional regulator TenI): QNK12_12935.
6. New starting compound: Aminoimidazole ribotide => 4-Amino-2-methyl-5-(phosphooxymethyl)pyrimidine. Aminoimidazole ribotide + S-Adenosyl-L-methionine <=> 4-Amino-2-methyl-5-(phosphooxymethyl)pyrimidine + 5'-Deoxyadenosine + L-Methionine + Formate + CO (R03472, EC 4.1.99.17). Catalysed by phosphomethylpyrimidine synthase: thiC (QNK12_16205).
7. 4-Amino-2-methyl-5-(phosphooxymethyl)pyrimidine => 4-Amino-5-hydroxymethyl-2-methylpyrimidine diphosphate. Reaction R04509 (thiD), as in step 3 of module M00899.
8. 4-Amino-5-hydroxymethyl-2-methylpyrimidine diphosphate + 2-(2-Carboxy-4-methylthiazol-5-yl)ethyl phosphate => Thiamin monophosphate. 4-Amino-5-hydroxymethyl-2-methylpyrimidine diphosphate + 2-(2-Carboxy-4-methylthiazol-5-yl)ethyl phosphate <=> Thiamin monophosphate + Diphosphate + CO2 (R10712, EC 2.5.1.3). Catalysed by thiamine-phosphate pyrophosphorylase: thiE.
9. Thiamin monophosphate => Thiamin diphosphate. Reaction R00617.

[Further reactions]
  Glycine => Iminoglycine. Glycine + Oxygen <=> Iminoglycine + Hydrogen peroxide (R07463, EC 1.4.3.19). Catalysed by glycine oxidase: thiO (QNK12_12930).
  Thiamin monophosphate => Thiamine. Thiamin monophosphate + H2O <=> Thiamine + Orthophosphate (R02135, EC 3.1.3.1, 3.1.3.100). Catalysed by alkaline phosphatase: QNK12_02985; ribosome biogenesis GTPase / thiamine phosphate phosphatase: rsgA (QNK12_08870).
  Thiamine => Thiamin diphosphate. ATP + Thiamine <=> AMP + Thiamin diphosphate (R00619, EC 2.7.6.2). Catalysed by thiamine pyrophosphokinase: QNK12_08880.
  Thiamin diphosphate => Thiamin monophosphate. Thiamin diphosphate + H2O <=> Thiamin monophosphate + Orthophosphate (R00615, EC 3.6.1.-). Catalysed by ribosome biogenesis GTPase / thiamine phosphate phosphatase: rsgA.
  Thiamin diphosphate => Thiamin triphosphate. Thiamin diphosphate + ADP <=> Thiamin triphosphate + AMP (R11319, EC 2.7.4.3). Catalysed by adenylate kinase: QNK12_00775.
  D-Glyceraldehyde 3-phosphate + Pyruvate => 1-Deoxy-D-xylulose 5-phosphate. Pyruvate + D-Glyceraldehyde 3-phosphate <=> 1-Deoxy-D-xylulose 5-phosphate + CO2 (R05636, EC 2.2.1.7). Catalysed by 1-deoxy-D-xylulose-5-phosphate synthase: dxs (QNK12_22680).
  [Enzyme]-cysteine + L-Cysteine => [Enzyme]-S-sulfanylcysteine. [Enzyme]-cysteine + L-Cysteine <=> [Enzyme]-S-sulfanylcysteine + L-Alanine (R07460, EC 2.8.1.7). Catalysed by cysteine desulfurase: QNK12_23595, QNK12_23770, QNK12_24445.

[Modules complete in this genome]
  Thiamine salvage pathway, HMP/HET => TMP (M00899)
